Pyrimidine catabolism in Numidum massiliense mt3
Subsystem of AGORA2 Numidum massiliense mt3, a genome-scale metabolic model of Numidum massiliense mt3, version 2.01. It holds 10 reactions and 4 genes.
Reactions are grouped by the subsystem they have in other AGORA2 strains.

- dUTP + Water -> dUMP + proton + Diphosphate in the cytoplasm. DUTP Diphosphatase (EC 3.6.1.-, 3.6.1.23, 3.6.1.9), encoded by BN1247_RS07680.
- dUMP + Water -> Deoxyuridine + hydrogenphosphate in the cytoplasm. 5-Nucleotidase (dUMP) (EC 3.1.3.5, 3.1.3.89), encoded by BN1247_RS11735.
- Water + UMP -> hydrogenphosphate + Uridine in the cytoplasm. 5-Nucleotidase (UMP) (EC 3.1.3.5), encoded by BN1247_RS11735.
- hydrogenphosphate + Uridine <-> alpha-D-Ribose 1-phosphate + uracil in the cytoplasm. Pyrimidine-Nucleoside Phosphorylase (Uracil) (EC 2.4.2.2, 2.4.2.3), encoded by BN1247_RS01100.
- cytosine + alpha-D-Ribose 1-phosphate <-> Cytidine + hydrogenphosphate in the cytoplasm. pyrimidine nucleoside phosphorylase cytosine (EC 2.4.2.2), encoded by BN1247_RS01100.
- Cytidine + Water + proton -> Ammonium + Uridine in the cytoplasm. Cytidine Deaminase (EC 3.5.4.5), encoded by BN1247_RS08625.
- dCMP + Water -> Deoxycytidine + hydrogenphosphate in the cytoplasm. 5-Nucleotidase (dCMP) (EC 3.1.3.5, 3.1.3.89), encoded by BN1247_RS11735.
- Deoxycytidine + Water + proton -> Deoxyuridine + Ammonium in the cytoplasm. Deoxycytidine Deaminase (EC 3.5.4.5), encoded by BN1247_RS08625.
- CMP + Water -> Cytidine + hydrogenphosphate in the cytoplasm. 5-Nucleotidase (CMP) (EC 3.1.3.5, 3.1.3.91), encoded by BN1247_RS11735.
- dTMP + Water -> hydrogenphosphate + Thymidine in the cytoplasm. 5-Nucleotidase (dTMP) (EC 3.1.3.35, 3.1.3.5, 3.1.3.89), encoded by BN1247_RS11735.

Genes: BN1247_RS08625, BN1247_RS07680, BN1247_RS11735, BN1247_RS01100